Protein translocation > chloroplast > inner envelope TIC translocation system > AAA-ATPase motor complex > malate dehydrogenase component
Panicum hallii, MapMan bin assignment (PLAZA 5.0)

Identifier: 23.1.3.4.3
Parent bin: Protein translocation > chloroplast > inner envelope TIC translocation system > AAA-ATPase motor complex

Genes assigned to this bin (2):
- Pahal.2G456900
- Pahal.6G213200
